Glycolate biosynthesis in Alteromonas genovensis

Class: Organic acid metabolism. Proteins placed by automatic annotation (unreviewed entries).

Sub-pathway: glycolate from 2-phosphoglycolate
Step 1 of 1: phosphoglycolate phosphatase (EC 3.1.3.18). Genes: GTQ48_09355 (A0A6N9TI13)
  2-phosphoglycolate + H2O = glycolate + phosphate [RHEA:14369]
